Malonyl-CoA biosynthesis in Chlorella variabilis

Class: Lipid metabolism. Proteins placed by automatic annotation (unreviewed entries).

Sub-pathway: malonyl-CoA from acetyl-CoA
Step 1 of 1: biotin carboxylase (EC 6.3.4.14); acetyl-CoA carboxylase (EC 6.4.1.2). Genes: CHLNCDRAFT_56737 (E1Z4T6)
  N(6)-biotinyl-L-lysyl-[protein] + hydrogencarbonate + ATP = N(6)-carboxybiotinyl-L-lysyl-[protein] + ADP + phosphate + H(+) [RHEA:13501]
  hydrogencarbonate + acetyl-CoA + ATP = malonyl-CoA + ADP + phosphate + H(+) [RHEA:11308]
Step 1 of 1: acetyl-CoA carboxytransferase (EC 2.1.3.15). Genes: CHLNCDRAFT_36222 (E1ZJK9)
  N(6)-carboxybiotinyl-L-lysyl-[protein] + acetyl-CoA = N(6)-biotinyl-L-lysyl-[protein] + malonyl-CoA [RHEA:54728]
